Molybdopterin biosynthesis in Aeromicrobium camelliae

Class: Cofactor biosynthesis. Proteins placed by automatic annotation (unreviewed entries).

Member: molybdopterin molybdotransferase (EC 2.10.1.1). Genes: EHW97_08685 (A0A3N6X127), EHW97_02055 (A0A3N6X7N0), EHW97_00885 (A0A3N6X8V7)
  adenylyl-molybdopterin + molybdate = Mo-molybdopterin + AMP + H(+) [RHEA:35047]
Member: GTP 3',8-cyclase (EC 4.1.99.22). Genes: moaA (EHW97_08665, A0A3N6ZCA2)
  GTP + AH2 + S-adenosyl-L-methionine = (8S)-3',8-cyclo-7,8-dihydroguanosine 5'-triphosphate + 5'-deoxyadenosine + L-methionine + A + H(+) [RHEA:49576]
Member: cyclic pyranopterin monophosphate synthase (EC 4.6.1.17). Genes: moaC (EHW97_08690, A0A3N6WJS0)
  (8S)-3',8-cyclo-7,8-dihydroguanosine 5'-triphosphate = cyclic pyranopterin phosphate + diphosphate [RHEA:49580]
Other members. Genes: EHW97_08695 (A0A3N6ZLD1)
